EMBL GEMs Trichococcus ilyis: Histidine metabolism
Organism: Trichococcus ilyis
11 reactions and 11 genes.
The model file names no subsystems; reactions are grouped by the subsystem or pathway that their identifiers have in BiGG, VMH, KEGG or MetaCyc, so a group may be only a fragment of its pathway.

reaction | equation | compartment | EC | gene rule | PMID
ALLTAHr: Allantoate amidinohydrolase  reversible | Allantoate + H2O ⇌ (-)-Ureidoglycolate + Urea | cytosol | 3.5.3.4 | WP_068623465.1 | -
PRPPS: Phosphoribosylpyrophosphate synthetase | ATP + Alpha-D-Ribose 5-phosphate ⇌ AMP + H+ + 5-Phospho-alpha-D-ribose 1-diphosphate | cytosol | 2.7.6.1 | WP_068623391.1 | -
ATPPRT: ATP phosphoribosyltransferase | ATP + 5-Phospho-alpha-D-ribose 1-diphosphate → Diphosphate + 1-(5-Phosphoribosyl)-ATP | cytosol | 2.4.2.17 | WP_068621867.1 | -
PRATPP: Phosphoribosyl-ATP pyrophosphatase | H2O + 1-(5-Phosphoribosyl)-ATP → H+ + Diphosphate + 1-(5-Phosphoribosyl)-AMP | cytosol | 3.6.1.31 | WP_068621877.1 | -
PRAMPC: Phosphoribosyl-AMP cyclohydrolase | H2O + 1-(5-Phosphoribosyl)-AMP → 1-(5-Phosphoribosyl)-5-[(5-phosphoribosylamino)methylideneamino]imidazole-4-carboxamide | cytosol | 3.5.4.19 | WP_068621877.1 | -
PRMICI: 1-(5-phosphoribosyl)-5-[(5-phosphoribosylamino)methylideneamino)imidazole-4-carboxamide isomerase | 1-(5-Phosphoribosyl)-5-[(5-phosphoribosylamino)methylideneamino]imidazole-4-carboxamide ⇌ 5-[(5-phospho-1-deoxyribulos-1-ylamino)methylideneamino]-1-(5-phosphoribosyl)imidazole-4-carboxamide | cytosol | 5.3.1.16 | WP_068621875.1 | -
IG3PS: Imidazole-glycerol-3-phosphate synthase | L-Glutamine + 5-[(5-phospho-1-deoxyribulos-1-ylamino)methylideneamino]-1-(5-phosphoribosyl)imidazole-4-carboxamide → 5-Amino-1-(5-Phospho-D-ribosyl)imidazole-4-carboxamide + D-erythro-1-(Imidazol-4-yl)glycerol 3-phosphate + L-Glutamate + H+ | cytosol | 4.1.3.- | WP_068621874.1 and WP_068621876.1 | -
IGPDH: Imidazoleglycerol-phosphate dehydratase | D-erythro-1-(Imidazol-4-yl)glycerol 3-phosphate → H2O + 3-(Imidazol-4-yl)-2-oxopropyl phosphate | cytosol | 4.2.1.19 | WP_068621873.1 | -
HSTPT: Histidinol-phosphate transaminase | L-Glutamate + 3-(Imidazol-4-yl)-2-oxopropyl phosphate → 2-Oxoglutarate + L-Histidinol phosphate | cytosol | 2.6.1.9 | WP_068621871.1 | -
HISTP: Histidinol-phosphatase | H2O + L-Histidinol phosphate → L-Histidinol + Phosphate | cytosol | 3.1.3.15 | WP_068621863.1 | -
HISTD: Histidinol dehydrogenase | H2O + L-Histidinol + 2 Nicotinamide adenine dinucleotide → 3 H+ + L-Histidine + 2 Nicotinamide adenine dinucleotide - reduced | cytosol | 1.1.1.23 | WP_068621869.1 | -